Ether lipid biosynthesis in Circaetus pectoralis

Class: Glycerolipid metabolism. Proteins placed by automatic annotation (unreviewed entries).

Member: alkylglycerone-phosphate synthase (EC 2.5.1.26). Genes: Agps_0 (CIRPEC_R00989, A0A7L4A344), Agps_2 (CIRPEC_R00992, A0A7L4A5K7), Agps_1 (CIRPEC_R00991, A0A7L4A5Y5)
  a long chain fatty alcohol + a 1-acylglycerone 3-phosphate = a 1-O-alkylglycerone 3-phosphate + a long-chain fatty acid + H(+) [RHEA:36171]
